16bestgem Dictyota dichotoma MALE: phosphatidylcholine biosynthesis III
Organism: Dictyota dichotoma
3 reactions and 4 genes.

- S-adenosyl-L-methionine + O-phosphoethanolamine => H+ + S-adenosyl-L-homocysteine + N-methylethanolamine phosphate in the cytosol. phosphoethanolamine N-methyltransferase, encoded by (D_dichotoma_M_contig546_16094_1 and D_dichotoma_M_contig70_17905_1) or (D_dichotoma_M_contig752_18365_1) or (D_dichotoma_M_contig265_9120_1).
- S-adenosyl-L-methionine + a phosphatidyl-N-methylethanolamine => a phosphatidyl-N-dimethylethanolamine + H+ + S-adenosyl-L-homocysteine in the cytosol. PLMT, encoded by D_dichotoma_M_contig546_16094_1 and D_dichotoma_M_contig70_17905_1.
- S-adenosyl-L-methionine + a phosphatidyl-N-dimethylethanolamine => a phosphatidylcholine + S-adenosyl-L-homocysteine + H+ in the cytosol. phosphatidyl-N-dimethylethanolamine N-methyltransferase, encoded by D_dichotoma_M_contig546_16094_1 and D_dichotoma_M_contig70_17905_1.

Genes: D_dichotoma_M_contig546_16094_1, D_dichotoma_M_contig70_17905_1, D_dichotoma_M_contig752_18365_1, D_dichotoma_M_contig265_9120_1